Organism: Shigella boydii CDC 3083-94. Proteins placed by automatic annotation (unreviewed entries).

Member: trehalose-phosphatase (EC 3.1.3.12). Genes: otsB (SbBS512_E1022, B2TXE3)
  alpha,alpha-trehalose 6-phosphate + H2O = alpha,alpha-trehalose + phosphate [RHEA:23420]

Pathway: trehalose biosynthesis (glycan biosynthesis) in Shigella boydii CDC 3083-94.
